MapMan bin: not assigned (part 3 of 7)
Species: Eucalyptus grandis
Database: MapMan bin assignment (MapMan 3, Phytozome 201)
Identifier: 35
Child terms with annotated genes: not assigned > no ontology (2233); not assigned > unknown (11179)

not assigned > unknown, continued:
EUGRSUZ_C03284 EUGRSUZ_C03294 EUGRSUZ_C03300 EUGRSUZ_C03306 EUGRSUZ_C03315 EUGRSUZ_C03321 EUGRSUZ_C03323 EUGRSUZ_C03324 EUGRSUZ_C03331 EUGRSUZ_C03340 EUGRSUZ_C03351 EUGRSUZ_C03358 EUGRSUZ_C03359 EUGRSUZ_C03361 EUGRSUZ_C03363 EUGRSUZ_C03364 EUGRSUZ_C03367 EUGRSUZ_C03370 EUGRSUZ_C03377 EUGRSUZ_C03378 EUGRSUZ_C03380 EUGRSUZ_C03381 EUGRSUZ_C03390 EUGRSUZ_C03397 EUGRSUZ_C03400
EUGRSUZ_C03410 EUGRSUZ_C03416 EUGRSUZ_C03436 EUGRSUZ_C03437 EUGRSUZ_C03461 EUGRSUZ_C03463 EUGRSUZ_C03477 EUGRSUZ_C03479 EUGRSUZ_C03490 EUGRSUZ_C03495 EUGRSUZ_C03501 EUGRSUZ_C03503 EUGRSUZ_C03511 EUGRSUZ_C03513 EUGRSUZ_C03516 EUGRSUZ_C03518 EUGRSUZ_C03530 EUGRSUZ_C03546 EUGRSUZ_C03556 EUGRSUZ_C03562 EUGRSUZ_C03573 EUGRSUZ_C03574 EUGRSUZ_C03575 EUGRSUZ_C03580 EUGRSUZ_C03588
EUGRSUZ_C03590 EUGRSUZ_C03603 EUGRSUZ_C03605 EUGRSUZ_C03609 EUGRSUZ_C03610 EUGRSUZ_C03614 EUGRSUZ_C03629 EUGRSUZ_C03643 EUGRSUZ_C03664 EUGRSUZ_C03682 EUGRSUZ_C03700 EUGRSUZ_C03708 EUGRSUZ_C03712 EUGRSUZ_C03713 EUGRSUZ_C03717 EUGRSUZ_C03718 EUGRSUZ_C03726 EUGRSUZ_C03727 EUGRSUZ_C03733 EUGRSUZ_C03736 EUGRSUZ_C03739 EUGRSUZ_C03761 EUGRSUZ_C03773 EUGRSUZ_C03775 EUGRSUZ_C03778
EUGRSUZ_C03792 EUGRSUZ_C03810 EUGRSUZ_C03833 EUGRSUZ_C03844 EUGRSUZ_C03847 EUGRSUZ_C03849 EUGRSUZ_C03851 EUGRSUZ_C03852 EUGRSUZ_C03855 EUGRSUZ_C03864 EUGRSUZ_C03868 EUGRSUZ_C03874 EUGRSUZ_C03893 EUGRSUZ_C03904 EUGRSUZ_C03935 EUGRSUZ_C03936 EUGRSUZ_C03941 EUGRSUZ_C03944 EUGRSUZ_C03945 EUGRSUZ_C03946 EUGRSUZ_C03947 EUGRSUZ_C03948 EUGRSUZ_C03949 EUGRSUZ_C03954 EUGRSUZ_C03959
EUGRSUZ_C03962 EUGRSUZ_C03965 EUGRSUZ_C03966 EUGRSUZ_C03971 EUGRSUZ_C03976 EUGRSUZ_C03979 EUGRSUZ_C03988 EUGRSUZ_C03990 EUGRSUZ_C03999 EUGRSUZ_C04002 EUGRSUZ_C04006 EUGRSUZ_C04020 EUGRSUZ_C04022 EUGRSUZ_C04024 EUGRSUZ_C04025 EUGRSUZ_C04026 EUGRSUZ_C04034 EUGRSUZ_C04042 EUGRSUZ_C04045 EUGRSUZ_C04055 EUGRSUZ_C04066 EUGRSUZ_C04087 EUGRSUZ_C04089 EUGRSUZ_C04111 EUGRSUZ_C04113
EUGRSUZ_C04121 EUGRSUZ_C04123 EUGRSUZ_C04128 EUGRSUZ_C04136 EUGRSUZ_C04143 EUGRSUZ_C04149 EUGRSUZ_C04166 EUGRSUZ_C04176 EUGRSUZ_C04177 EUGRSUZ_C04190 EUGRSUZ_C04191 EUGRSUZ_C04194 EUGRSUZ_C04196 EUGRSUZ_C04224 EUGRSUZ_C04233 EUGRSUZ_C04234 EUGRSUZ_C04241 EUGRSUZ_C04246 EUGRSUZ_C04248 EUGRSUZ_C04252 EUGRSUZ_C04264 EUGRSUZ_C04265 EUGRSUZ_C04269 EUGRSUZ_C04270 EUGRSUZ_C04278
EUGRSUZ_C04280 EUGRSUZ_C04285 EUGRSUZ_C04288 EUGRSUZ_C04292 EUGRSUZ_C04301 EUGRSUZ_C04310 EUGRSUZ_C04315 EUGRSUZ_C04323 EUGRSUZ_C04354 EUGRSUZ_C04364 EUGRSUZ_C04374 EUGRSUZ_C04387 EUGRSUZ_C04396 EUGRSUZ_C04397 EUGRSUZ_C04401 EUGRSUZ_C04410 EUGRSUZ_C04411 EUGRSUZ_C04414 EUGRSUZ_D00010 EUGRSUZ_D00015 EUGRSUZ_D00046 EUGRSUZ_D00080 EUGRSUZ_D00090 EUGRSUZ_D00091 EUGRSUZ_D00107
EUGRSUZ_D00108 EUGRSUZ_D00114 EUGRSUZ_D00115 EUGRSUZ_D00116 EUGRSUZ_D00126 EUGRSUZ_D00130 EUGRSUZ_D00136 EUGRSUZ_D00143 EUGRSUZ_D00146 EUGRSUZ_D00155 EUGRSUZ_D00160 EUGRSUZ_D00161 EUGRSUZ_D00170 EUGRSUZ_D00172 EUGRSUZ_D00183 EUGRSUZ_D00195 EUGRSUZ_D00198 EUGRSUZ_D00207 EUGRSUZ_D00212 EUGRSUZ_D00216 EUGRSUZ_D00232 EUGRSUZ_D00244 EUGRSUZ_D00250 EUGRSUZ_D00251 EUGRSUZ_D00275
EUGRSUZ_D00285 EUGRSUZ_D00290 EUGRSUZ_D00292 EUGRSUZ_D00307 EUGRSUZ_D00308 EUGRSUZ_D00340 EUGRSUZ_D00341 EUGRSUZ_D00346 EUGRSUZ_D00353 EUGRSUZ_D00357 EUGRSUZ_D00360 EUGRSUZ_D00361 EUGRSUZ_D00363 EUGRSUZ_D00364 EUGRSUZ_D00365 EUGRSUZ_D00368 EUGRSUZ_D00369 EUGRSUZ_D00370 EUGRSUZ_D00371 EUGRSUZ_D00375 EUGRSUZ_D00377 EUGRSUZ_D00378 EUGRSUZ_D00379 EUGRSUZ_D00380 EUGRSUZ_D00381
EUGRSUZ_D00383 EUGRSUZ_D00385 EUGRSUZ_D00386 EUGRSUZ_D00387 EUGRSUZ_D00388 EUGRSUZ_D00389 EUGRSUZ_D00391 EUGRSUZ_D00392 EUGRSUZ_D00393 EUGRSUZ_D00394 EUGRSUZ_D00396 EUGRSUZ_D00398 EUGRSUZ_D00400 EUGRSUZ_D00402 EUGRSUZ_D00404 EUGRSUZ_D00413 EUGRSUZ_D00416 EUGRSUZ_D00429 EUGRSUZ_D00433 EUGRSUZ_D00445 EUGRSUZ_D00467 EUGRSUZ_D00488 EUGRSUZ_D00503 EUGRSUZ_D00507 EUGRSUZ_D00508
EUGRSUZ_D00510 EUGRSUZ_D00526 EUGRSUZ_D00527 EUGRSUZ_D00543 EUGRSUZ_D00545 EUGRSUZ_D00548 EUGRSUZ_D00554 EUGRSUZ_D00555 EUGRSUZ_D00558 EUGRSUZ_D00560 EUGRSUZ_D00563 EUGRSUZ_D00564 EUGRSUZ_D00566 EUGRSUZ_D00569 EUGRSUZ_D00570 EUGRSUZ_D00578 EUGRSUZ_D00604 EUGRSUZ_D00615 EUGRSUZ_D00624 EUGRSUZ_D00631 EUGRSUZ_D00633 EUGRSUZ_D00637 EUGRSUZ_D00639 EUGRSUZ_D00656 EUGRSUZ_D00686
EUGRSUZ_D00701 EUGRSUZ_D00717 EUGRSUZ_D00722 EUGRSUZ_D00724 EUGRSUZ_D00740 EUGRSUZ_D00745 EUGRSUZ_D00757 EUGRSUZ_D00761 EUGRSUZ_D00771 EUGRSUZ_D00801 EUGRSUZ_D00805 EUGRSUZ_D00806 EUGRSUZ_D00807 EUGRSUZ_D00810 EUGRSUZ_D00817 EUGRSUZ_D00840 EUGRSUZ_D00860 EUGRSUZ_D00879 EUGRSUZ_D00884 EUGRSUZ_D00898 EUGRSUZ_D00927 EUGRSUZ_D00932 EUGRSUZ_D00960 EUGRSUZ_D00961 EUGRSUZ_D00970
EUGRSUZ_D00974 EUGRSUZ_D00976 EUGRSUZ_D00980 EUGRSUZ_D00985 EUGRSUZ_D00994 EUGRSUZ_D01002 EUGRSUZ_D01009 EUGRSUZ_D01014 EUGRSUZ_D01022 EUGRSUZ_D01045 EUGRSUZ_D01051 EUGRSUZ_D01062 EUGRSUZ_D01070 EUGRSUZ_D01075 EUGRSUZ_D01076 EUGRSUZ_D01079 EUGRSUZ_D01101 EUGRSUZ_D01102 EUGRSUZ_D01107 EUGRSUZ_D01108 EUGRSUZ_D01109 EUGRSUZ_D01113 EUGRSUZ_D01145 EUGRSUZ_D01148 EUGRSUZ_D01155
EUGRSUZ_D01162 EUGRSUZ_D01164 EUGRSUZ_D01167 EUGRSUZ_D01175 EUGRSUZ_D01177 EUGRSUZ_D01186 EUGRSUZ_D01187 EUGRSUZ_D01200 EUGRSUZ_D01205 EUGRSUZ_D01206 EUGRSUZ_D01211 EUGRSUZ_D01217 EUGRSUZ_D01224 EUGRSUZ_D01228 EUGRSUZ_D01229 EUGRSUZ_D01241 EUGRSUZ_D01243 EUGRSUZ_D01245 EUGRSUZ_D01247 EUGRSUZ_D01249 EUGRSUZ_D01253 EUGRSUZ_D01262 EUGRSUZ_D01264 EUGRSUZ_D01271 EUGRSUZ_D01285
EUGRSUZ_D01286 EUGRSUZ_D01287 EUGRSUZ_D01290 EUGRSUZ_D01292 EUGRSUZ_D01303 EUGRSUZ_D01305 EUGRSUZ_D01320 EUGRSUZ_D01355 EUGRSUZ_D01359 EUGRSUZ_D01373 EUGRSUZ_D01388 EUGRSUZ_D01389 EUGRSUZ_D01390 EUGRSUZ_D01395 EUGRSUZ_D01397 EUGRSUZ_D01401 EUGRSUZ_D01402 EUGRSUZ_D01417 EUGRSUZ_D01425 EUGRSUZ_D01429 EUGRSUZ_D01433 EUGRSUZ_D01434 EUGRSUZ_D01437 EUGRSUZ_D01438 EUGRSUZ_D01448
EUGRSUZ_D01465 EUGRSUZ_D01472 EUGRSUZ_D01475 EUGRSUZ_D01476 EUGRSUZ_D01477 EUGRSUZ_D01478 EUGRSUZ_D01490 EUGRSUZ_D01491 EUGRSUZ_D01492 EUGRSUZ_D01495 EUGRSUZ_D01497 EUGRSUZ_D01504 EUGRSUZ_D01505 EUGRSUZ_D01506 EUGRSUZ_D01510 EUGRSUZ_D01511 EUGRSUZ_D01512 EUGRSUZ_D01518 EUGRSUZ_D01521 EUGRSUZ_D01533 EUGRSUZ_D01538 EUGRSUZ_D01547 EUGRSUZ_D01569 EUGRSUZ_D01588 EUGRSUZ_D01589
EUGRSUZ_D01611 EUGRSUZ_D01615 EUGRSUZ_D01631 EUGRSUZ_D01647 EUGRSUZ_D01650 EUGRSUZ_D01651 EUGRSUZ_D01653 EUGRSUZ_D01659 EUGRSUZ_D01665 EUGRSUZ_D01679 EUGRSUZ_D01703 EUGRSUZ_D01705 EUGRSUZ_D01706 EUGRSUZ_D01722 EUGRSUZ_D01723 EUGRSUZ_D01729 EUGRSUZ_D01736 EUGRSUZ_D01739 EUGRSUZ_D01742 EUGRSUZ_D01744 EUGRSUZ_D01746 EUGRSUZ_D01747 EUGRSUZ_D01759 EUGRSUZ_D01780 EUGRSUZ_D01782
EUGRSUZ_D01796 EUGRSUZ_D01824 EUGRSUZ_D01825 EUGRSUZ_D01832 EUGRSUZ_D01845 EUGRSUZ_D01850 EUGRSUZ_D01852 EUGRSUZ_D01862 EUGRSUZ_D01875 EUGRSUZ_D01881 EUGRSUZ_D01882 EUGRSUZ_D01885 EUGRSUZ_D01901 EUGRSUZ_D01909 EUGRSUZ_D01921 EUGRSUZ_D01932 EUGRSUZ_D01938 EUGRSUZ_D01941 EUGRSUZ_D01950 EUGRSUZ_D01953 EUGRSUZ_D01967 EUGRSUZ_D01971 EUGRSUZ_D01974 EUGRSUZ_D01980 EUGRSUZ_D01981
EUGRSUZ_D01982 EUGRSUZ_D01983 EUGRSUZ_D01984 EUGRSUZ_D01993 EUGRSUZ_D01994 EUGRSUZ_D02010 EUGRSUZ_D02020 EUGRSUZ_D02021 EUGRSUZ_D02036 EUGRSUZ_D02038 EUGRSUZ_D02040 EUGRSUZ_D02044 EUGRSUZ_D02053 EUGRSUZ_D02058 EUGRSUZ_D02059 EUGRSUZ_D02063 EUGRSUZ_D02066 EUGRSUZ_D02076 EUGRSUZ_D02077 EUGRSUZ_D02082 EUGRSUZ_D02087 EUGRSUZ_D02101 EUGRSUZ_D02112 EUGRSUZ_D02115 EUGRSUZ_D02123
EUGRSUZ_D02142 EUGRSUZ_D02145 EUGRSUZ_D02147 EUGRSUZ_D02154 EUGRSUZ_D02165 EUGRSUZ_D02176 EUGRSUZ_D02178 EUGRSUZ_D02197 EUGRSUZ_D02222 EUGRSUZ_D02226 EUGRSUZ_D02243 EUGRSUZ_D02273 EUGRSUZ_D02285 EUGRSUZ_D02292 EUGRSUZ_D02322 EUGRSUZ_D02332 EUGRSUZ_D02361 EUGRSUZ_D02373 EUGRSUZ_D02375 EUGRSUZ_D02376 EUGRSUZ_D02389 EUGRSUZ_D02394 EUGRSUZ_D02397 EUGRSUZ_D02398 EUGRSUZ_D02400
EUGRSUZ_D02401 EUGRSUZ_D02402 EUGRSUZ_D02403 EUGRSUZ_D02404 EUGRSUZ_D02408 EUGRSUZ_D02409 EUGRSUZ_D02410 EUGRSUZ_D02411 EUGRSUZ_D02414 EUGRSUZ_D02419 EUGRSUZ_D02424 EUGRSUZ_D02426 EUGRSUZ_D02432 EUGRSUZ_D02476 EUGRSUZ_D02477 EUGRSUZ_D02481 EUGRSUZ_D02496 EUGRSUZ_D02500 EUGRSUZ_D02510 EUGRSUZ_D02524 EUGRSUZ_D02528 EUGRSUZ_D02542 EUGRSUZ_D02543 EUGRSUZ_D02546 EUGRSUZ_D02547
EUGRSUZ_D02549 EUGRSUZ_D02551 EUGRSUZ_D02552 EUGRSUZ_D02553 EUGRSUZ_D02564 EUGRSUZ_D02572 EUGRSUZ_D02576 EUGRSUZ_D02580 EUGRSUZ_D02597 EUGRSUZ_D02605 EUGRSUZ_D02614 EUGRSUZ_D02621 EUGRSUZ_D02627 EUGRSUZ_D02647 EUGRSUZ_D02657 EUGRSUZ_D02662 EUGRSUZ_D02664 EUGRSUZ_E00007 EUGRSUZ_E00012 EUGRSUZ_E00021 EUGRSUZ_E00033 EUGRSUZ_E00039 EUGRSUZ_E00043 EUGRSUZ_E00044 EUGRSUZ_E00045
EUGRSUZ_E00056 EUGRSUZ_E00057 EUGRSUZ_E00061 EUGRSUZ_E00074 EUGRSUZ_E00076 EUGRSUZ_E00079 EUGRSUZ_E00088 EUGRSUZ_E00092 EUGRSUZ_E00093 EUGRSUZ_E00094 EUGRSUZ_E00100 EUGRSUZ_E00110 EUGRSUZ_E00111 EUGRSUZ_E00144 EUGRSUZ_E00147 EUGRSUZ_E00149 EUGRSUZ_E00172 EUGRSUZ_E00178 EUGRSUZ_E00185 EUGRSUZ_E00190 EUGRSUZ_E00199 EUGRSUZ_E00201 EUGRSUZ_E00202 EUGRSUZ_E00213 EUGRSUZ_E00222
EUGRSUZ_E00243 EUGRSUZ_E00257 EUGRSUZ_E00262 EUGRSUZ_E00264 EUGRSUZ_E00268 EUGRSUZ_E00289 EUGRSUZ_E00299 EUGRSUZ_E00303 EUGRSUZ_E00304 EUGRSUZ_E00309 EUGRSUZ_E00339 EUGRSUZ_E00363 EUGRSUZ_E00384 EUGRSUZ_E00395 EUGRSUZ_E00398 EUGRSUZ_E00420 EUGRSUZ_E00423 EUGRSUZ_E00440 EUGRSUZ_E00447 EUGRSUZ_E00449 EUGRSUZ_E00469 EUGRSUZ_E00476 EUGRSUZ_E00485 EUGRSUZ_E00491 EUGRSUZ_E00494
EUGRSUZ_E00515 EUGRSUZ_E00517 EUGRSUZ_E00519 EUGRSUZ_E00524 EUGRSUZ_E00533 EUGRSUZ_E00544 EUGRSUZ_E00545 EUGRSUZ_E00553 EUGRSUZ_E00554 EUGRSUZ_E00558 EUGRSUZ_E00563 EUGRSUZ_E00596 EUGRSUZ_E00599 EUGRSUZ_E00612 EUGRSUZ_E00631 EUGRSUZ_E00635 EUGRSUZ_E00643 EUGRSUZ_E00650 EUGRSUZ_E00658 EUGRSUZ_E00661 EUGRSUZ_E00666 EUGRSUZ_E00667 EUGRSUZ_E00669 EUGRSUZ_E00671 EUGRSUZ_E00676
EUGRSUZ_E00677 EUGRSUZ_E00678 EUGRSUZ_E00686 EUGRSUZ_E00690 EUGRSUZ_E00691 EUGRSUZ_E00692 EUGRSUZ_E00694 EUGRSUZ_E00698 EUGRSUZ_E00700 EUGRSUZ_E00702 EUGRSUZ_E00704 EUGRSUZ_E00706 EUGRSUZ_E00710 EUGRSUZ_E00716 EUGRSUZ_E00718 EUGRSUZ_E00722 EUGRSUZ_E00727 EUGRSUZ_E00734 EUGRSUZ_E00737 EUGRSUZ_E00742 EUGRSUZ_E00744 EUGRSUZ_E00749 EUGRSUZ_E00751 EUGRSUZ_E00758 EUGRSUZ_E00761
EUGRSUZ_E00762 EUGRSUZ_E00765 EUGRSUZ_E00770 EUGRSUZ_E00774 EUGRSUZ_E00775 EUGRSUZ_E00786 EUGRSUZ_E00794 EUGRSUZ_E00799 EUGRSUZ_E00804 EUGRSUZ_E00808 EUGRSUZ_E00822 EUGRSUZ_E00829 EUGRSUZ_E00836 EUGRSUZ_E00837 EUGRSUZ_E00838 EUGRSUZ_E00842 EUGRSUZ_E00852 EUGRSUZ_E00856 EUGRSUZ_E00875 EUGRSUZ_E00883 EUGRSUZ_E00885 EUGRSUZ_E00887 EUGRSUZ_E00892 EUGRSUZ_E00895 EUGRSUZ_E00900
EUGRSUZ_E00902 EUGRSUZ_E00916 EUGRSUZ_E00921 EUGRSUZ_E00925 EUGRSUZ_E00926 EUGRSUZ_E00929 EUGRSUZ_E00930 EUGRSUZ_E00931 EUGRSUZ_E00937 EUGRSUZ_E00938 EUGRSUZ_E00939 EUGRSUZ_E00945 EUGRSUZ_E00951 EUGRSUZ_E00953 EUGRSUZ_E00954 EUGRSUZ_E00956 EUGRSUZ_E00964 EUGRSUZ_E00966 EUGRSUZ_E00970 EUGRSUZ_E00971 EUGRSUZ_E00974 EUGRSUZ_E00976 EUGRSUZ_E00991 EUGRSUZ_E00998 EUGRSUZ_E01000
EUGRSUZ_E01010 EUGRSUZ_E01013 EUGRSUZ_E01021 EUGRSUZ_E01041 EUGRSUZ_E01052 EUGRSUZ_E01056 EUGRSUZ_E01057 EUGRSUZ_E01060 EUGRSUZ_E01066 EUGRSUZ_E01070 EUGRSUZ_E01079 EUGRSUZ_E01080 EUGRSUZ_E01083 EUGRSUZ_E01086 EUGRSUZ_E01114 EUGRSUZ_E01135 EUGRSUZ_E01139 EUGRSUZ_E01140 EUGRSUZ_E01141 EUGRSUZ_E01142 EUGRSUZ_E01143 EUGRSUZ_E01153 EUGRSUZ_E01155 EUGRSUZ_E01182 EUGRSUZ_E01203
EUGRSUZ_E01204 EUGRSUZ_E01211 EUGRSUZ_E01231 EUGRSUZ_E01235 EUGRSUZ_E01236 EUGRSUZ_E01242 EUGRSUZ_E01243 EUGRSUZ_E01248 EUGRSUZ_E01264 EUGRSUZ_E01274 EUGRSUZ_E01279 EUGRSUZ_E01280 EUGRSUZ_E01282 EUGRSUZ_E01283 EUGRSUZ_E01316 EUGRSUZ_E01323 EUGRSUZ_E01338 EUGRSUZ_E01343 EUGRSUZ_E01353 EUGRSUZ_E01366 EUGRSUZ_E01373 EUGRSUZ_E01375 EUGRSUZ_E01376 EUGRSUZ_E01378 EUGRSUZ_E01387
EUGRSUZ_E01396 EUGRSUZ_E01407 EUGRSUZ_E01419 EUGRSUZ_E01421 EUGRSUZ_E01437 EUGRSUZ_E01470 EUGRSUZ_E01475 EUGRSUZ_E01481 EUGRSUZ_E01483 EUGRSUZ_E01484 EUGRSUZ_E01487 EUGRSUZ_E01488 EUGRSUZ_E01490 EUGRSUZ_E01491 EUGRSUZ_E01493 EUGRSUZ_E01495 EUGRSUZ_E01496 EUGRSUZ_E01505 EUGRSUZ_E01506 EUGRSUZ_E01508 EUGRSUZ_E01512 EUGRSUZ_E01514 EUGRSUZ_E01515 EUGRSUZ_E01516 EUGRSUZ_E01518
EUGRSUZ_E01520 EUGRSUZ_E01521 EUGRSUZ_E01522 EUGRSUZ_E01523 EUGRSUZ_E01525 EUGRSUZ_E01526 EUGRSUZ_E01533 EUGRSUZ_E01539 EUGRSUZ_E01540 EUGRSUZ_E01542 EUGRSUZ_E01543 EUGRSUZ_E01544 EUGRSUZ_E01545 EUGRSUZ_E01553 EUGRSUZ_E01575 EUGRSUZ_E01591 EUGRSUZ_E01592 EUGRSUZ_E01601 EUGRSUZ_E01604 EUGRSUZ_E01611 EUGRSUZ_E01627 EUGRSUZ_E01628 EUGRSUZ_E01629 EUGRSUZ_E01630 EUGRSUZ_E01632
EUGRSUZ_E01633 EUGRSUZ_E01636 EUGRSUZ_E01638 EUGRSUZ_E01644 EUGRSUZ_E01650 EUGRSUZ_E01660 EUGRSUZ_E01665 EUGRSUZ_E01676 EUGRSUZ_E01681 EUGRSUZ_E01684 EUGRSUZ_E01686 EUGRSUZ_E01712 EUGRSUZ_E01724 EUGRSUZ_E01727 EUGRSUZ_E01744 EUGRSUZ_E01745 EUGRSUZ_E01746 EUGRSUZ_E01762 EUGRSUZ_E01763 EUGRSUZ_E01775 EUGRSUZ_E01777 EUGRSUZ_E01811 EUGRSUZ_E01816 EUGRSUZ_E01819 EUGRSUZ_E01824
EUGRSUZ_E01825 EUGRSUZ_E01829 EUGRSUZ_E01831 EUGRSUZ_E01841 EUGRSUZ_E01843 EUGRSUZ_E01848 EUGRSUZ_E01855 EUGRSUZ_E01872 EUGRSUZ_E01875 EUGRSUZ_E01877 EUGRSUZ_E01884 EUGRSUZ_E01886 EUGRSUZ_E01895 EUGRSUZ_E01904 EUGRSUZ_E01932 EUGRSUZ_E01938 EUGRSUZ_E01947 EUGRSUZ_E01964 EUGRSUZ_E01970 EUGRSUZ_E01989 EUGRSUZ_E01993 EUGRSUZ_E01995 EUGRSUZ_E02008 EUGRSUZ_E02011 EUGRSUZ_E02015
EUGRSUZ_E02030 EUGRSUZ_E02035 EUGRSUZ_E02043 EUGRSUZ_E02063 EUGRSUZ_E02066 EUGRSUZ_E02067 EUGRSUZ_E02068 EUGRSUZ_E02109 EUGRSUZ_E02114 EUGRSUZ_E02128 EUGRSUZ_E02130 EUGRSUZ_E02134 EUGRSUZ_E02135 EUGRSUZ_E02139 EUGRSUZ_E02145 EUGRSUZ_E02146 EUGRSUZ_E02154 EUGRSUZ_E02156 EUGRSUZ_E02162 EUGRSUZ_E02166 EUGRSUZ_E02172 EUGRSUZ_E02173 EUGRSUZ_E02178 EUGRSUZ_E02180 EUGRSUZ_E02195
EUGRSUZ_E02198 EUGRSUZ_E02202 EUGRSUZ_E02210 EUGRSUZ_E02214 EUGRSUZ_E02215 EUGRSUZ_E02217 EUGRSUZ_E02221 EUGRSUZ_E02222 EUGRSUZ_E02226 EUGRSUZ_E02227 EUGRSUZ_E02252 EUGRSUZ_E02255 EUGRSUZ_E02261 EUGRSUZ_E02264 EUGRSUZ_E02266 EUGRSUZ_E02268 EUGRSUZ_E02273 EUGRSUZ_E02277 EUGRSUZ_E02278 EUGRSUZ_E02279 EUGRSUZ_E02280 EUGRSUZ_E02281 EUGRSUZ_E02284 EUGRSUZ_E02289 EUGRSUZ_E02294
EUGRSUZ_E02295 EUGRSUZ_E02304 EUGRSUZ_E02320 EUGRSUZ_E02323 EUGRSUZ_E02328 EUGRSUZ_E02331 EUGRSUZ_E02333 EUGRSUZ_E02336 EUGRSUZ_E02341 EUGRSUZ_E02344 EUGRSUZ_E02355 EUGRSUZ_E02356 EUGRSUZ_E02367 EUGRSUZ_E02368 EUGRSUZ_E02369 EUGRSUZ_E02375 EUGRSUZ_E02385 EUGRSUZ_E02393 EUGRSUZ_E02413 EUGRSUZ_E02415 EUGRSUZ_E02423 EUGRSUZ_E02452 EUGRSUZ_E02453 EUGRSUZ_E02457 EUGRSUZ_E02459
EUGRSUZ_E02465 EUGRSUZ_E02471 EUGRSUZ_E02474 EUGRSUZ_E02485 EUGRSUZ_E02488 EUGRSUZ_E02510 EUGRSUZ_E02512 EUGRSUZ_E02514 EUGRSUZ_E02516 EUGRSUZ_E02519 EUGRSUZ_E02526 EUGRSUZ_E02528 EUGRSUZ_E02535 EUGRSUZ_E02544 EUGRSUZ_E02546 EUGRSUZ_E02547 EUGRSUZ_E02548 EUGRSUZ_E02549 EUGRSUZ_E02553 EUGRSUZ_E02555 EUGRSUZ_E02567 EUGRSUZ_E02572 EUGRSUZ_E02579 EUGRSUZ_E02593 EUGRSUZ_E02594
EUGRSUZ_E02596 EUGRSUZ_E02598 EUGRSUZ_E02601 EUGRSUZ_E02607 EUGRSUZ_E02609 EUGRSUZ_E02617 EUGRSUZ_E02633 EUGRSUZ_E02669 EUGRSUZ_E02683 EUGRSUZ_E02700 EUGRSUZ_E02705 EUGRSUZ_E02760 EUGRSUZ_E02767 EUGRSUZ_E02770 EUGRSUZ_E02771 EUGRSUZ_E02773 EUGRSUZ_E02774 EUGRSUZ_E02780 EUGRSUZ_E02782 EUGRSUZ_E02784 EUGRSUZ_E02788 EUGRSUZ_E02790 EUGRSUZ_E02795 EUGRSUZ_E02796 EUGRSUZ_E02799
EUGRSUZ_E02806 EUGRSUZ_E02814 EUGRSUZ_E02817 EUGRSUZ_E02820 EUGRSUZ_E02841 EUGRSUZ_E02845 EUGRSUZ_E02860 EUGRSUZ_E02862 EUGRSUZ_E02864 EUGRSUZ_E02865 EUGRSUZ_E02875 EUGRSUZ_E02898 EUGRSUZ_E02918 EUGRSUZ_E02921 EUGRSUZ_E02923 EUGRSUZ_E02924 EUGRSUZ_E02928 EUGRSUZ_E02930 EUGRSUZ_E02931 EUGRSUZ_E02932 EUGRSUZ_E02934 EUGRSUZ_E02935 EUGRSUZ_E02942 EUGRSUZ_E02944 EUGRSUZ_E02947
EUGRSUZ_E02955 EUGRSUZ_E02961 EUGRSUZ_E02968 EUGRSUZ_E02995 EUGRSUZ_E03016 EUGRSUZ_E03023 EUGRSUZ_E03029 EUGRSUZ_E03032 EUGRSUZ_E03039 EUGRSUZ_E03040 EUGRSUZ_E03042 EUGRSUZ_E03059 EUGRSUZ_E03064 EUGRSUZ_E03076 EUGRSUZ_E03078 EUGRSUZ_E03079 EUGRSUZ_E03083 EUGRSUZ_E03090 EUGRSUZ_E03098 EUGRSUZ_E03111 EUGRSUZ_E03139 EUGRSUZ_E03141 EUGRSUZ_E03145 EUGRSUZ_E03153 EUGRSUZ_E03157
EUGRSUZ_E03158 EUGRSUZ_E03159 EUGRSUZ_E03172 EUGRSUZ_E03176 EUGRSUZ_E03178 EUGRSUZ_E03218 EUGRSUZ_E03222 EUGRSUZ_E03223 EUGRSUZ_E03229 EUGRSUZ_E03230 EUGRSUZ_E03237 EUGRSUZ_E03238 EUGRSUZ_E03239 EUGRSUZ_E03241 EUGRSUZ_E03243 EUGRSUZ_E03245 EUGRSUZ_E03248 EUGRSUZ_E03250 EUGRSUZ_E03254 EUGRSUZ_E03256 EUGRSUZ_E03276 EUGRSUZ_E03283 EUGRSUZ_E03287 EUGRSUZ_E03306 EUGRSUZ_E03317
EUGRSUZ_E03318 EUGRSUZ_E03325 EUGRSUZ_E03346 EUGRSUZ_E03347 EUGRSUZ_E03362 EUGRSUZ_E03365 EUGRSUZ_E03371 EUGRSUZ_E03372 EUGRSUZ_E03373 EUGRSUZ_E03374 EUGRSUZ_E03377 EUGRSUZ_E03380 EUGRSUZ_E03386 EUGRSUZ_E03392 EUGRSUZ_E03393 EUGRSUZ_E03404 EUGRSUZ_E03406 EUGRSUZ_E03408 EUGRSUZ_E03412 EUGRSUZ_E03414 EUGRSUZ_E03415 EUGRSUZ_E03423 EUGRSUZ_E03426 EUGRSUZ_E03430 EUGRSUZ_E03432
EUGRSUZ_E03443 EUGRSUZ_E03444 EUGRSUZ_E03451 EUGRSUZ_E03469 EUGRSUZ_E03477 EUGRSUZ_E03483 EUGRSUZ_E03485 EUGRSUZ_E03505 EUGRSUZ_E03510 EUGRSUZ_E03511 EUGRSUZ_E03532 EUGRSUZ_E03533 EUGRSUZ_E03539 EUGRSUZ_E03541 EUGRSUZ_E03544 EUGRSUZ_E03545 EUGRSUZ_E03548 EUGRSUZ_E03557 EUGRSUZ_E03559 EUGRSUZ_E03560 EUGRSUZ_E03567 EUGRSUZ_E03568 EUGRSUZ_E03573 EUGRSUZ_E03583 EUGRSUZ_E03588
EUGRSUZ_E03604 EUGRSUZ_E03636 EUGRSUZ_E03640 EUGRSUZ_E03658 EUGRSUZ_E03668 EUGRSUZ_E03675 EUGRSUZ_E03690 EUGRSUZ_E03695 EUGRSUZ_E03698 EUGRSUZ_E03720 EUGRSUZ_E03795 EUGRSUZ_E03798 EUGRSUZ_E03810 EUGRSUZ_E03817 EUGRSUZ_E03825 EUGRSUZ_E03826 EUGRSUZ_E03827 EUGRSUZ_E03828 EUGRSUZ_E03830 EUGRSUZ_E03834 EUGRSUZ_E03842 EUGRSUZ_E03860 EUGRSUZ_E03866 EUGRSUZ_E03870 EUGRSUZ_E03879
EUGRSUZ_E03881 EUGRSUZ_E03883 EUGRSUZ_E03888 EUGRSUZ_E03889 EUGRSUZ_E03897 EUGRSUZ_E03901 EUGRSUZ_E03922 EUGRSUZ_E03925 EUGRSUZ_E03929 EUGRSUZ_E03934 EUGRSUZ_E03936 EUGRSUZ_E03944 EUGRSUZ_E03949 EUGRSUZ_E03955 EUGRSUZ_E03965 EUGRSUZ_E03966 EUGRSUZ_E03968 EUGRSUZ_E03970 EUGRSUZ_E03979 EUGRSUZ_E03982 EUGRSUZ_E03989 EUGRSUZ_E03990 EUGRSUZ_E04003 EUGRSUZ_E04005 EUGRSUZ_E04017
EUGRSUZ_E04044 EUGRSUZ_E04045 EUGRSUZ_E04046 EUGRSUZ_E04047 EUGRSUZ_E04048 EUGRSUZ_E04049 EUGRSUZ_E04058 EUGRSUZ_E04060 EUGRSUZ_E04061 EUGRSUZ_E04062 EUGRSUZ_E04063 EUGRSUZ_E04066 EUGRSUZ_E04069 EUGRSUZ_E04071 EUGRSUZ_E04072 EUGRSUZ_E04073 EUGRSUZ_E04082 EUGRSUZ_E04088 EUGRSUZ_E04090 EUGRSUZ_E04092 EUGRSUZ_E04093 EUGRSUZ_E04105 EUGRSUZ_E04112 EUGRSUZ_E04131 EUGRSUZ_E04164
EUGRSUZ_E04173 EUGRSUZ_E04181 EUGRSUZ_E04203 EUGRSUZ_E04204 EUGRSUZ_E04212 EUGRSUZ_E04237 EUGRSUZ_E04254 EUGRSUZ_E04262 EUGRSUZ_E04267 EUGRSUZ_E04268 EUGRSUZ_E04269 EUGRSUZ_E04275 EUGRSUZ_E04277 EUGRSUZ_E04280 EUGRSUZ_E04283 EUGRSUZ_E04284 EUGRSUZ_E04287 EUGRSUZ_E04290 EUGRSUZ_E04298 EUGRSUZ_E04302 EUGRSUZ_E04310 EUGRSUZ_E04325 EUGRSUZ_E04337 EUGRSUZ_E04339 EUGRSUZ_E04342
EUGRSUZ_E04347 EUGRSUZ_E04359 EUGRSUZ_E04361 EUGRSUZ_E04362 EUGRSUZ_E04370 EUGRSUZ_F00004 EUGRSUZ_F00020 EUGRSUZ_F00021 EUGRSUZ_F00029 EUGRSUZ_F00040 EUGRSUZ_F00051 EUGRSUZ_F00054 EUGRSUZ_F00058 EUGRSUZ_F00065 EUGRSUZ_F00077 EUGRSUZ_F00078 EUGRSUZ_F00079 EUGRSUZ_F00080 EUGRSUZ_F00085 EUGRSUZ_F00086 EUGRSUZ_F00094 EUGRSUZ_F00095 EUGRSUZ_F00096 EUGRSUZ_F00099 EUGRSUZ_F00107
EUGRSUZ_F00117 EUGRSUZ_F00126 EUGRSUZ_F00127 EUGRSUZ_F00128 EUGRSUZ_F00144 EUGRSUZ_F00145 EUGRSUZ_F00150 EUGRSUZ_F00157 EUGRSUZ_F00161 EUGRSUZ_F00174 EUGRSUZ_F00181 EUGRSUZ_F00188 EUGRSUZ_F00194 EUGRSUZ_F00209 EUGRSUZ_F00210 EUGRSUZ_F00211 EUGRSUZ_F00217 EUGRSUZ_F00223 EUGRSUZ_F00230 EUGRSUZ_F00231 EUGRSUZ_F00234 EUGRSUZ_F00235 EUGRSUZ_F00247 EUGRSUZ_F00294 EUGRSUZ_F00300
EUGRSUZ_F00310 EUGRSUZ_F00312 EUGRSUZ_F00317 EUGRSUZ_F00327 EUGRSUZ_F00333 EUGRSUZ_F00335 EUGRSUZ_F00363 EUGRSUZ_F00375 EUGRSUZ_F00377 EUGRSUZ_F00385 EUGRSUZ_F00409 EUGRSUZ_F00413 EUGRSUZ_F00416 EUGRSUZ_F00423 EUGRSUZ_F00428 EUGRSUZ_F00430 EUGRSUZ_F00431 EUGRSUZ_F00437 EUGRSUZ_F00444 EUGRSUZ_F00445 EUGRSUZ_F00446 EUGRSUZ_F00447 EUGRSUZ_F00454 EUGRSUZ_F00457 EUGRSUZ_F00465
EUGRSUZ_F00469 EUGRSUZ_F00473 EUGRSUZ_F00475 EUGRSUZ_F00476 EUGRSUZ_F00495 EUGRSUZ_F00496 EUGRSUZ_F00499 EUGRSUZ_F00507 EUGRSUZ_F00519 EUGRSUZ_F00541 EUGRSUZ_F00544 EUGRSUZ_F00547 EUGRSUZ_F00552 EUGRSUZ_F00555 EUGRSUZ_F00558 EUGRSUZ_F00562 EUGRSUZ_F00568 EUGRSUZ_F00572 EUGRSUZ_F00575 EUGRSUZ_F00578 EUGRSUZ_F00580 EUGRSUZ_F00609 EUGRSUZ_F00614 EUGRSUZ_F00618 EUGRSUZ_F00637
EUGRSUZ_F00652 EUGRSUZ_F00661 EUGRSUZ_F00666 EUGRSUZ_F00668 EUGRSUZ_F00679 EUGRSUZ_F00683 EUGRSUZ_F00686 EUGRSUZ_F00691 EUGRSUZ_F00694 EUGRSUZ_F00714 EUGRSUZ_F00716 EUGRSUZ_F00724 EUGRSUZ_F00739 EUGRSUZ_F00754 EUGRSUZ_F00760 EUGRSUZ_F00778 EUGRSUZ_F00781 EUGRSUZ_F00784 EUGRSUZ_F00793 EUGRSUZ_F00801 EUGRSUZ_F00809 EUGRSUZ_F00810 EUGRSUZ_F00822 EUGRSUZ_F00824 EUGRSUZ_F00826
EUGRSUZ_F00831 EUGRSUZ_F00835 EUGRSUZ_F00840 EUGRSUZ_F00851 EUGRSUZ_F00878 EUGRSUZ_F00885 EUGRSUZ_F00887 EUGRSUZ_F00888 EUGRSUZ_F00891 EUGRSUZ_F00893 EUGRSUZ_F00901 EUGRSUZ_F00902 EUGRSUZ_F00905 EUGRSUZ_F00906 EUGRSUZ_F00907 EUGRSUZ_F00908 EUGRSUZ_F00912 EUGRSUZ_F00934 EUGRSUZ_F00941 EUGRSUZ_F00943 EUGRSUZ_F00946 EUGRSUZ_F00947 EUGRSUZ_F00949 EUGRSUZ_F00950 EUGRSUZ_F00959
EUGRSUZ_F00960 EUGRSUZ_F00962 EUGRSUZ_F00990 EUGRSUZ_F00999 EUGRSUZ_F01004 EUGRSUZ_F01012 EUGRSUZ_F01057 EUGRSUZ_F01061 EUGRSUZ_F01064 EUGRSUZ_F01065 EUGRSUZ_F01092 EUGRSUZ_F01095 EUGRSUZ_F01097 EUGRSUZ_F01106 EUGRSUZ_F01107 EUGRSUZ_F01108 EUGRSUZ_F01109 EUGRSUZ_F01112 EUGRSUZ_F01116 EUGRSUZ_F01127 EUGRSUZ_F01134 EUGRSUZ_F01138 EUGRSUZ_F01143 EUGRSUZ_F01166 EUGRSUZ_F01168
EUGRSUZ_F01192 EUGRSUZ_F01194 EUGRSUZ_F01196 EUGRSUZ_F01199 EUGRSUZ_F01200 EUGRSUZ_F01208 EUGRSUZ_F01218 EUGRSUZ_F01227 EUGRSUZ_F01230 EUGRSUZ_F01249 EUGRSUZ_F01264 EUGRSUZ_F01282 EUGRSUZ_F01286 EUGRSUZ_F01311 EUGRSUZ_F01317 EUGRSUZ_F01324 EUGRSUZ_F01345 EUGRSUZ_F01370 EUGRSUZ_F01376 EUGRSUZ_F01385 EUGRSUZ_F01388 EUGRSUZ_F01397 EUGRSUZ_F01404 EUGRSUZ_F01410 EUGRSUZ_F01415
EUGRSUZ_F01430 EUGRSUZ_F01435 EUGRSUZ_F01439 EUGRSUZ_F01441 EUGRSUZ_F01443 EUGRSUZ_F01445 EUGRSUZ_F01446 EUGRSUZ_F01451 EUGRSUZ_F01460 EUGRSUZ_F01465 EUGRSUZ_F01485 EUGRSUZ_F01491 EUGRSUZ_F01503 EUGRSUZ_F01510 EUGRSUZ_F01511 EUGRSUZ_F01512 EUGRSUZ_F01513 EUGRSUZ_F01514 EUGRSUZ_F01515 EUGRSUZ_F01516 EUGRSUZ_F01517 EUGRSUZ_F01518 EUGRSUZ_F01519 EUGRSUZ_F01520 EUGRSUZ_F01521
EUGRSUZ_F01522 EUGRSUZ_F01523 EUGRSUZ_F01524 EUGRSUZ_F01525 EUGRSUZ_F01526 EUGRSUZ_F01556 EUGRSUZ_F01558 EUGRSUZ_F01559 EUGRSUZ_F01565 EUGRSUZ_F01574 EUGRSUZ_F01628 EUGRSUZ_F01636 EUGRSUZ_F01654 EUGRSUZ_F01660 EUGRSUZ_F01669 EUGRSUZ_F01697 EUGRSUZ_F01704 EUGRSUZ_F01714 EUGRSUZ_F01716 EUGRSUZ_F01726 EUGRSUZ_F01727 EUGRSUZ_F01747 EUGRSUZ_F01751 EUGRSUZ_F01757 EUGRSUZ_F01764
EUGRSUZ_F01778 EUGRSUZ_F01784 EUGRSUZ_F01785 EUGRSUZ_F01798 EUGRSUZ_F01816 EUGRSUZ_F01827 EUGRSUZ_F01845 EUGRSUZ_F01861 EUGRSUZ_F01863 EUGRSUZ_F01869 EUGRSUZ_F01876 EUGRSUZ_F01884 EUGRSUZ_F01896 EUGRSUZ_F01899 EUGRSUZ_F01900 EUGRSUZ_F01901 EUGRSUZ_F01906 EUGRSUZ_F01911 EUGRSUZ_F01920 EUGRSUZ_F01940 EUGRSUZ_F01957 EUGRSUZ_F01966 EUGRSUZ_F01971 EUGRSUZ_F01973 EUGRSUZ_F01988
EUGRSUZ_F01997 EUGRSUZ_F02005 EUGRSUZ_F02011 EUGRSUZ_F02020 EUGRSUZ_F02023 EUGRSUZ_F02024 EUGRSUZ_F02027 EUGRSUZ_F02029 EUGRSUZ_F02041 EUGRSUZ_F02062 EUGRSUZ_F02086 EUGRSUZ_F02111 EUGRSUZ_F02119 EUGRSUZ_F02132 EUGRSUZ_F02137 EUGRSUZ_F02144 EUGRSUZ_F02163 EUGRSUZ_F02165 EUGRSUZ_F02169 EUGRSUZ_F02176 EUGRSUZ_F02178 EUGRSUZ_F02180 EUGRSUZ_F02190 EUGRSUZ_F02191 EUGRSUZ_F02198
EUGRSUZ_F02199 EUGRSUZ_F02201 EUGRSUZ_F02202 EUGRSUZ_F02204 EUGRSUZ_F02210 EUGRSUZ_F02218 EUGRSUZ_F02221 EUGRSUZ_F02222 EUGRSUZ_F02232 EUGRSUZ_F02238 EUGRSUZ_F02246 EUGRSUZ_F02247 EUGRSUZ_F02248 EUGRSUZ_F02261 EUGRSUZ_F02275 EUGRSUZ_F02277 EUGRSUZ_F02280 EUGRSUZ_F02285 EUGRSUZ_F02301 EUGRSUZ_F02311 EUGRSUZ_F02318 EUGRSUZ_F02321 EUGRSUZ_F02329 EUGRSUZ_F02333 EUGRSUZ_F02338
EUGRSUZ_F02351 EUGRSUZ_F02352 EUGRSUZ_F02380 EUGRSUZ_F02386 EUGRSUZ_F02387 EUGRSUZ_F02388 EUGRSUZ_F02409 EUGRSUZ_F02412 EUGRSUZ_F02417 EUGRSUZ_F02451 EUGRSUZ_F02466 EUGRSUZ_F02469 EUGRSUZ_F02478 EUGRSUZ_F02501 EUGRSUZ_F02519 EUGRSUZ_F02521 EUGRSUZ_F02526 EUGRSUZ_F02540 EUGRSUZ_F02541 EUGRSUZ_F02542 EUGRSUZ_F02556 EUGRSUZ_F02559 EUGRSUZ_F02564 EUGRSUZ_F02572 EUGRSUZ_F02576
EUGRSUZ_F02597 EUGRSUZ_F02603 EUGRSUZ_F02628 EUGRSUZ_F02639 EUGRSUZ_F02640 EUGRSUZ_F02658 EUGRSUZ_F02662 EUGRSUZ_F02665 EUGRSUZ_F02668 EUGRSUZ_F02673 EUGRSUZ_F02680 EUGRSUZ_F02684 EUGRSUZ_F02690 EUGRSUZ_F02700 EUGRSUZ_F02702 EUGRSUZ_F02709 EUGRSUZ_F02726 EUGRSUZ_F02728 EUGRSUZ_F02734 EUGRSUZ_F02735 EUGRSUZ_F02748 EUGRSUZ_F02757 EUGRSUZ_F02762 EUGRSUZ_F02766 EUGRSUZ_F02769
EUGRSUZ_F02772 EUGRSUZ_F02774 EUGRSUZ_F02775 EUGRSUZ_F02780 EUGRSUZ_F02781 EUGRSUZ_F02784 EUGRSUZ_F02786 EUGRSUZ_F02789 EUGRSUZ_F02792 EUGRSUZ_F02819 EUGRSUZ_F02823 EUGRSUZ_F02824 EUGRSUZ_F02833 EUGRSUZ_F02839 EUGRSUZ_F02841 EUGRSUZ_F02853 EUGRSUZ_F02861 EUGRSUZ_F02863 EUGRSUZ_F02868 EUGRSUZ_F02885 EUGRSUZ_F02886 EUGRSUZ_F02887 EUGRSUZ_F02889 EUGRSUZ_F02890 EUGRSUZ_F02904
EUGRSUZ_F02939 EUGRSUZ_F02947 EUGRSUZ_F02949 EUGRSUZ_F02970 EUGRSUZ_F02977 EUGRSUZ_F02991 EUGRSUZ_F03003 EUGRSUZ_F03018 EUGRSUZ_F03023 EUGRSUZ_F03026 EUGRSUZ_F03032 EUGRSUZ_F03044 EUGRSUZ_F03045 EUGRSUZ_F03047 EUGRSUZ_F03059 EUGRSUZ_F03065 EUGRSUZ_F03087 EUGRSUZ_F03091 EUGRSUZ_F03108 EUGRSUZ_F03121 EUGRSUZ_F03168 EUGRSUZ_F03172 EUGRSUZ_F03191 EUGRSUZ_F03198 EUGRSUZ_F03202
EUGRSUZ_F03203 EUGRSUZ_F03207 EUGRSUZ_F03213 EUGRSUZ_F03225 EUGRSUZ_F03228 EUGRSUZ_F03240 EUGRSUZ_F03247 EUGRSUZ_F03248 EUGRSUZ_F03252 EUGRSUZ_F03257 EUGRSUZ_F03263 EUGRSUZ_F03265 EUGRSUZ_F03267 EUGRSUZ_F03268 EUGRSUZ_F03270 EUGRSUZ_F03273 EUGRSUZ_F03276 EUGRSUZ_F03280 EUGRSUZ_F03281 EUGRSUZ_F03291 EUGRSUZ_F03299 EUGRSUZ_F03305 EUGRSUZ_F03309 EUGRSUZ_F03313 EUGRSUZ_F03317
EUGRSUZ_F03320 EUGRSUZ_F03327 EUGRSUZ_F03328 EUGRSUZ_F03330 EUGRSUZ_F03339 EUGRSUZ_F03354 EUGRSUZ_F03365 EUGRSUZ_F03380 EUGRSUZ_F03387 EUGRSUZ_F03391 EUGRSUZ_F03421 EUGRSUZ_F03439 EUGRSUZ_F03440 EUGRSUZ_F03442 EUGRSUZ_F03447 EUGRSUZ_F03448 EUGRSUZ_F03449 EUGRSUZ_F03455 EUGRSUZ_F03467 EUGRSUZ_F03476 EUGRSUZ_F03481 EUGRSUZ_F03484 EUGRSUZ_F03485 EUGRSUZ_F03486 EUGRSUZ_F03493
EUGRSUZ_F03497 EUGRSUZ_F03498 EUGRSUZ_F03528 EUGRSUZ_F03533 EUGRSUZ_F03535 EUGRSUZ_F03536 EUGRSUZ_F03539 EUGRSUZ_F03544 EUGRSUZ_F03556 EUGRSUZ_F03579 EUGRSUZ_F03581 EUGRSUZ_F03597 EUGRSUZ_F03608 EUGRSUZ_F03615 EUGRSUZ_F03618 EUGRSUZ_F03655 EUGRSUZ_F03686 EUGRSUZ_F03694 EUGRSUZ_F03710 EUGRSUZ_F03715 EUGRSUZ_F03721 EUGRSUZ_F03727 EUGRSUZ_F03736 EUGRSUZ_F03745 EUGRSUZ_F03749
EUGRSUZ_F03756 EUGRSUZ_F03762 EUGRSUZ_F03785 EUGRSUZ_F03792 EUGRSUZ_F03799 EUGRSUZ_F03804 EUGRSUZ_F03809 EUGRSUZ_F03814 EUGRSUZ_F03819 EUGRSUZ_F03823 EUGRSUZ_F03830 EUGRSUZ_F03836 EUGRSUZ_F03841 EUGRSUZ_F03842 EUGRSUZ_F03843 EUGRSUZ_F03846 EUGRSUZ_F03850 EUGRSUZ_F03863 EUGRSUZ_F03869 EUGRSUZ_F03895 EUGRSUZ_F03898 EUGRSUZ_F03899 EUGRSUZ_F03911 EUGRSUZ_F03912 EUGRSUZ_F03924
EUGRSUZ_F03928 EUGRSUZ_F03938 EUGRSUZ_F03959 EUGRSUZ_F03970 EUGRSUZ_F03983 EUGRSUZ_F03994 EUGRSUZ_F03999 EUGRSUZ_F04001 EUGRSUZ_F04003 EUGRSUZ_F04013 EUGRSUZ_F04016 EUGRSUZ_F04019 EUGRSUZ_F04051 EUGRSUZ_F04054 EUGRSUZ_F04063 EUGRSUZ_F04064 EUGRSUZ_F04065 EUGRSUZ_F04067 EUGRSUZ_F04079 EUGRSUZ_F04080 EUGRSUZ_F04083 EUGRSUZ_F04088 EUGRSUZ_F04103 EUGRSUZ_F04139 EUGRSUZ_F04141
EUGRSUZ_F04143 EUGRSUZ_F04147 EUGRSUZ_F04164 EUGRSUZ_F04168 EUGRSUZ_F04182 EUGRSUZ_F04185 EUGRSUZ_F04192 EUGRSUZ_F04193 EUGRSUZ_F04199 EUGRSUZ_F04204 EUGRSUZ_F04215 EUGRSUZ_F04217 EUGRSUZ_F04227 EUGRSUZ_F04233 EUGRSUZ_F04236 EUGRSUZ_F04245 EUGRSUZ_F04247 EUGRSUZ_F04252 EUGRSUZ_F04262 EUGRSUZ_F04264 EUGRSUZ_F04266 EUGRSUZ_F04290 EUGRSUZ_F04316 EUGRSUZ_F04318 EUGRSUZ_F04319
EUGRSUZ_F04320 EUGRSUZ_F04328 EUGRSUZ_F04335 EUGRSUZ_F04340 EUGRSUZ_F04349 EUGRSUZ_F04358 EUGRSUZ_F04364 EUGRSUZ_F04392 EUGRSUZ_F04394 EUGRSUZ_F04400 EUGRSUZ_F04409 EUGRSUZ_F04410 EUGRSUZ_F04411 EUGRSUZ_F04414 EUGRSUZ_F04416 EUGRSUZ_F04418 EUGRSUZ_F04431 EUGRSUZ_F04453 EUGRSUZ_F04465 EUGRSUZ_F04471 EUGRSUZ_F04486 EUGRSUZ_F04487 EUGRSUZ_G00006 EUGRSUZ_G00008 EUGRSUZ_G00019
EUGRSUZ_G00029 EUGRSUZ_G00032 EUGRSUZ_G00045 EUGRSUZ_G00051 EUGRSUZ_G00062 EUGRSUZ_G00065 EUGRSUZ_G00077 EUGRSUZ_G00092 EUGRSUZ_G00094 EUGRSUZ_G00098 EUGRSUZ_G00106 EUGRSUZ_G00109 EUGRSUZ_G00111 EUGRSUZ_G00121 EUGRSUZ_G00125 EUGRSUZ_G00141 EUGRSUZ_G00148 EUGRSUZ_G00149 EUGRSUZ_G00171 EUGRSUZ_G00173 EUGRSUZ_G00174 EUGRSUZ_G00177 EUGRSUZ_G00179 EUGRSUZ_G00181 EUGRSUZ_G00183
EUGRSUZ_G00184 EUGRSUZ_G00188 EUGRSUZ_G00189 EUGRSUZ_G00192 EUGRSUZ_G00193 EUGRSUZ_G00202 EUGRSUZ_G00203 EUGRSUZ_G00208 EUGRSUZ_G00209 EUGRSUZ_G00210 EUGRSUZ_G00225 EUGRSUZ_G00239 EUGRSUZ_G00247 EUGRSUZ_G00260 EUGRSUZ_G00262 EUGRSUZ_G00263 EUGRSUZ_G00273 EUGRSUZ_G00278 EUGRSUZ_G00282 EUGRSUZ_G00293 EUGRSUZ_G00295 EUGRSUZ_G00299 EUGRSUZ_G00305 EUGRSUZ_G00309 EUGRSUZ_G00318
